Malonyl-CoA biosynthesis in Roseovarius nanhaiticus

Class: Lipid metabolism. Proteins placed by automatic annotation (unreviewed entries).

Sub-pathway: malonyl-CoA from acetyl-CoA
Step 1 of 1: biotin carboxylase (EC 6.3.4.14). Genes: SAMN05421666_1228 (A0A1N7FP59)
  N(6)-biotinyl-L-lysyl-[protein] + hydrogencarbonate + ATP = N(6)-carboxybiotinyl-L-lysyl-[protein] + ADP + phosphate + H(+) [RHEA:13501]
Step 1 of 1: acetyl-CoA carboxytransferase (EC 2.1.3.15). Genes: accA (SAMN05421666_0175, A0A1N7EE88), accD (SAMN05421666_0659, A0A1N7F0F7)
  N(6)-carboxybiotinyl-L-lysyl-[protein] + acetyl-CoA = N(6)-biotinyl-L-lysyl-[protein] + malonyl-CoA [RHEA:54728]
